# Other types of O-glycan biosynthesis - Streptomyces lincolnensis
KEGG pathway sls00514
Organism: Streptomyces lincolnensis (Prokaryotes > Bacteria > Actinomycetota > Streptomyces)
Projected from a reference pathway through KEGG orthologs, so not all of it need apply to this organism.
Class: Metabolism > Glycan biosynthesis and metabolism

O-linked glycosylation is the attachment of monosaccharides to the hydroxyl groups of amino acids, mostly serine and threonine, and is found in eukaryotes, archaea and bacteria. O-glycans exhibit diverse types of modifications where the innermost monosaccharide is N-acetylgalactosamine (map00512), mannose in mammals (map00515), and others (this map) including N-acetylglucosamine, fucose, glucose, galactose, mannose in yeast and arabinose in plants.

## Reactions
- Dolichyl phosphate D-mannose + [Protein]-L-serine <=> Dolichyl phosphate + G13027 (R07620, EC 2.4.1.109). Catalysed by dolichyl-phosphate-mannose-protein mannosyltransferase: SLINC_1191, SLINC_3578.
